Protein homeostasis > ubiquitin-proteasome system > ubiquitin-fold protein conjugation > ubiquitin conjugation (ubiquitylation) > ubiquitin-ligase E3 activities > RING-domain E3 ligase activities > E3 ubiquitin ligase (FLY)
Brassica napus, MapMan bin assignment (PLAZA 5.0)

Identifier: 19.2.2.1.4.3.8
Parent bin: Protein homeostasis > ubiquitin-proteasome system > ubiquitin-fold protein conjugation > ubiquitin conjugation (ubiquitylation) > ubiquitin-ligase E3 activities > RING-domain E3 ligase activities

Genes assigned to this bin (4):
- A07p00120
- A08p20090
- C07p00280
- C08p10830
